Vitamins and Cofactor Biosynthesis in Roseicitreum antarcticum CGMCC 1 8894
Subsystem of EMBL GEMs Roseicitreum antarcticum CGMCC 1 8894, a genome-scale metabolic model of Roseicitreum antarcticum CGMCC 1 8894. It holds 3 reactions and 3 genes.
The model file names no subsystems; reactions are grouped by the subsystem or pathway that their identifiers have in BiGG, VMH, KEGG or MetaCyc, so a group may be only a fragment of its pathway.

reaction | equation | compartment | EC | gene rule | PMID
Acyl Carrier Protein Synthase | Coenzyme A + H2O -> 2 H+ + Pantetheine 4'-phosphate + Adenosine 3',5'-bisphosphate | cytosol | 3.6.1.- | WP_092887255.1 | -
Oxygen Independent coproporphyrinogen-III oxidase | 2 S-Adenosyl-L-methionine + Coproporphyrinogen III + 2 Nicotinamide adenine dinucleotide phosphate - reduced + 2 Ferredoxin (oxidized form 4:2) -> 2 CO2 + 2 5'-Deoxyadenosine + 2 H+ + 2 L-Methionine + 2 Nicotinamide adenine dinucleotide phosphate + Protoporphyrinogen IX + 2 Ferredoxin (reduced form 4:2) | cytosol | - | WP_092884359.1 | -
Phosphopantothenate-cysteine ligase | D-4'-Phosphopantothenate + CTP + L-Cysteine -> N-((R)-4-Phosphopantothenoyl)-L-cysteine + CDP + H+ + Phosphate | cytosol | 6.3.2.5 | WP_092886044.1 | -